S phase

Organism: Arabidopsis lyrata
Source: Plant Reactome R-ALY-9675781; GO: mitotic S phase (GO:0000084)

Inferred computationally, by protein orthology, from the curated rice pathway; names of forms and residue numbers follow that pathway's proteins.

Parent pathway: Mitosis
Sub-pathways:
- Synthesis of DNA

Members (sub-pathways included) (38): Al_scaffold_0008_1028, Al_scaffold_0008_1174, Al_scaffold_0706_1, LOC9299489, LOC9300022, LOC9300040, LOC9301414, LOC9302657, LOC9306107, LOC9308053, LOC9308057, LOC9311010, LOC9314103, LOC9315286, LOC9317888, LOC9319640, LOC9320238, LOC9320975, LOC9321900, LOC9323199, LOC9323750, LOC9324037, LOC9325268, LOC9325836, LOC9326515, LOC9328459, LOC9328500, LOC9330060, fgenesh1_pg.C_scaffold_1003613, fgenesh1_pg.C_scaffold_6002311, fgenesh1_pg.C_scaffold_74000002, fgenesh1_pm.C_scaffold_2000779, fgenesh1_pm.C_scaffold_2001974, fgenesh1_pm.C_scaffold_6002255, fgenesh1_pm.C_scaffold_8002205, fgenesh2_kg.5__1624__AT3G52630.2, fgenesh2_kg.6__2627__AT5G26680.1, scaffold_401698.1